Dimethylallyl diphosphate biosynthesis in Butyrivibrio fibrisolvens DSM 3071

Class: Isoprenoid biosynthesis. Proteins placed by automatic annotation (unreviewed entries).

Sub-pathway: dimethylallyl diphosphate from (2E)-4-hydroxy-3-methylbutenyl diphosphate
Step 1 of 1: 4-hydroxy-3-methylbut-2-enyl diphosphate reductase (EC 1.17.7.4). Genes: ispH (SAMN02745229_03721, A0A1M6EGT2)
  isopentenyl diphosphate + 2 oxidized [2Fe-2S]-[ferredoxin] + H2O = (2E)-4-hydroxy-3-methylbut-2-enyl diphosphate + 2 reduced [2Fe-2S]-[ferredoxin] + 2 H(+) [RHEA:24488]
  dimethylallyl diphosphate + 2 oxidized [2Fe-2S]-[ferredoxin] + H2O = (2E)-4-hydroxy-3-methylbut-2-enyl diphosphate + 2 reduced [2Fe-2S]-[ferredoxin] + 2 H(+) [RHEA:24825]
